Pathway: Hypertrophic cardiomyopathy - Mustela nigripes (black-footed ferret)
KEGG pathway mnp05410
Organism: Mustela nigripes (black-footed ferret) (Eukaryotes > Animals > Mammals > Carnivora)
Derived from the reference map by orthology, which does not show that the pathway is active here.
Class: Human Diseases > Cardiovascular disease

Interactions and regulation (reference wiring, genes placed by orthology):
LAMA2/LAMA1 binds DAG1.
DAG1 binds DAG1.
DAG1 binds DMD.
DMD binds ACTG1/ACTB.
ITGB1 group (ITGB1, ITGB3, ITGB4, ITGB5, ITGB6, ITGB7, ITGB8) binds ACTG1/ACTB.
SSPN binds the complex of SGCD + SGCG/SGCZ + SGCB + SGCA/SGCE.
DTNA binds the complex of SNTA1/SNTB2/SNTB1 + NOS1 + DMD.
CAV3 binds NOS1.
TNNC1 binds TNNI3 and TNNT2.
TNNT2 binds TNNI3 and TPM1 group (TPM1, TPM2, TPM3, TPM4).
TNNI3 binds ACTC1.
ACTC1 binds TPM1 group and MYH7/131999406 [MYH6_7].
MYH7/131999406 [MYH6_7] binds MYL3 and MYL2.

Genes:
132003318: angiotensin-converting enzyme-like protein Ace3 [K01283; EC 3.4.15.1]
ACE (132004477): angiotensin-converting enzyme isoform X1 [K01283; EC 3.4.15.1]
TNF (132017188): tumor necrosis factor isoform X1 [K03156]
CACNA1C (132019988): voltage-dependent L-type calcium channel subunit alpha-1C isoform X1 [K04850]
CACNA1D (132011423): voltage-dependent L-type calcium channel subunit alpha-1D isoform X1 [K04851]
CACNA1F (132007466): voltage-dependent L-type calcium channel subunit alpha-1F isoform X1 [K04853]
CACNA1S (132026153): voltage-dependent L-type calcium channel subunit alpha-1S [K04857]
CACNA2D1 (132015988): voltage-dependent calcium channel subunit alpha-2/delta-1 isoform X1 [K04858]
CACNA2D2 (132011360): voltage-dependent calcium channel subunit alpha-2/delta-2 isoform X1 [K04859]
CACNA2D3 (132011433): voltage-dependent calcium channel subunit alpha-2/delta-3 [K04860]
CACNA2D4 (132020402): voltage-dependent calcium channel subunit alpha-2/delta-4 [K04861]
CACNB1 (132003132): voltage-dependent L-type calcium channel subunit beta-1 isoform X1 [K04862]
CACNB2 (132020126): voltage-dependent L-type calcium channel subunit beta-2 isoform X1 [K04863]
CACNB3 (132019634): voltage-dependent L-type calcium channel subunit beta-3 isoform X1 [K04864]
CACNB4 (132013746): voltage-dependent L-type calcium channel subunit beta-4 isoform X1 [K04865]
CACNG1 (132004492): voltage-dependent calcium channel gamma-1 subunit [K04866]
CACNG2 (132019263): voltage-dependent calcium channel gamma-2 subunit [K04867]
CACNG3 (132027192): voltage-dependent calcium channel gamma-3 subunit [K04868]
CACNG4 (132003741): voltage-dependent calcium channel gamma-4 subunit [K04869]
CACNG5 (132003732): voltage-dependent calcium channel gamma-5 subunit isoform X1 [K04870]
CACNG6 (132004834): voltage-dependent calcium channel gamma-6 subunit isoform X1 [K04871]
CACNG7 (132005379): voltage-dependent calcium channel gamma-7 subunit [K04872]
CACNG8 (132005024): voltage-dependent calcium channel gamma-8 subunit [K04873]
RYR2 (132016195): ryanodine receptor 2 isoform X1 [K04962]
IL6 (132015023): interleukin-6 [K05405]
IGF1 (132019316): insulin-like growth factor I isoform X1 [K05459]
LAMA2 (132018153): laminin subunit alpha-2 [K05637]
LAMA1 (132023488): laminin subunit alpha-1 [K05637]
ACTG1 (132003745): actin, cytoplasmic 2 [K05692]
ACTB (132026463): actin, cytoplasmic 1 [K05692]
ITGB1 (132020196): integrin beta-1 [K05719]
SLC8A3 (132000077): sodium/calcium exchanger 3 isoform X1 [K05849]
SLC8A2 (132004989): sodium/calcium exchanger 2 [K05849]
SLC8A1 (132021319): sodium/calcium exchanger 1 isoform X1 [K05849]
ATP2A3 (132003946): sarcoplasmic/endoplasmic reticulum calcium ATPase 3 isoform X1 [K05853; EC 7.2.2.10]
ATP2A2 (132023139): sarcoplasmic/endoplasmic reticulum calcium ATPase 2 [K05853; EC 7.2.2.10]
ATP2A1 (132026779): sarcoplasmic/endoplasmic reticulum calcium ATPase 1 isoform X1 [K05853; EC 7.2.2.10]
TNNC1 (132009808): troponin C, slow skeletal and cardiac muscles [K05865]
DAG1 (132011323): dystroglycan 1 [K06265]
ITGA2B (132003633): integrin alpha-IIb [K06476]
ITGA1 (132028298): integrin alpha-1 [K06480]
ITGA2 (132028299): integrin alpha-2 [K06481]
ITGA3 (132004044): integrin alpha-3 isoform X1 [K06482]
ITGA4 (132013879): integrin alpha-4 [K06483]
ITGA5 (132019757): integrin alpha-5 isoform X1 [K06484]
ITGA6 (132013834): integrin alpha-6 isoform X1 [K06485]
ITGAV (132013895): integrin alpha-V [K06487]
ITGB3 (132004398): integrin beta-3 [K06493]
ITGB4 (132003460): integrin beta-4 isoform X1 [K06525]
ITGA7 (132019766): integrin alpha-7 isoform X1 [K06583]
ITGA8 (132020145): integrin alpha-8 [K06584]
ITGA9 (132011667): integrin alpha-9 isoform X1 [K06585]
ITGA10 (132001411): LOW QUALITY PROTEIN: integrin alpha-10 [K06586]
ITGA11 (131999559): integrin alpha-11 [K06587]
ITGB5 (132011872): integrin beta-5 isoform X1 [K06588]
ITGB6 (132013780): integrin beta-6 isoform X1 [K06589]
ITGB7 (132019724): integrin beta-7 [K06590]
ITGB8 (132015891): integrin beta-8 isoform X1 [K06591]
PRKAA2 (132000924): 5'-AMP-activated protein kinase catalytic subunit alpha-2 isoform X1 [K07198; EC 2.7.11.31]
PRKAA1 (132028269): 5'-AMP-activated protein kinase catalytic subunit alpha-1 isoform X1 [K07198; EC 2.7.11.31]
PRKAB2 (132001391): 5'-AMP-activated protein kinase subunit beta-2 isoform X1 [K07199]
PRKAB1 (132023220): 5'-AMP-activated protein kinase subunit beta-1 [K07199]
PRKAG3 (132012883): 5'-AMP-activated protein kinase subunit gamma-3 isoform X1 [K07200]
PRKAG2 (132015550): 5'-AMP-activated protein kinase subunit gamma-2 isoform X1 [K07200]
PRKAG1 (132019639): 5'-AMP-activated protein kinase subunit gamma-1 isoform X1 [K07200]
DES (132013579): desmin [K07610]
TPM3 (132025942): tropomyosin alpha-3 chain isoform X1 [K09290]
AGT (132016189): angiotensinogen [K09821]
MYL2 (132023807): myosin regulatory light chain 2, ventricular/cardiac muscle isoform isoform X1 [K10351]
DMD (132007183): dystrophin [K10366]
TPM1 (131999497): tropomyosin alpha-1 chain isoform X1 [K10373]
TPM2 (132024621): tropomyosin beta chain isoform X1 [K10374]
TPM4 (132011119): tropomyosin alpha-4 chain isoform X1 [K10375]
TNNI3 (132005525): troponin I, cardiac muscle [K12044]
TNNT2 (132025593): troponin T, cardiac muscle [K12045]
ACTC1 (131999608): actin, alpha cardiac muscle 1 [K12314]
SGCD (132027808): delta-sarcoglycan [K12563]
SGCG (132002986): gamma-sarcoglycan [K12564]
SGCA (132003624): alpha-sarcoglycan [K12565]
SGCB (132006076): beta-sarcoglycan [K12566]
TTN (132014486): titin [K12567; EC 2.7.11.1]
EMD (132007737): emerin [K12569]
LMNA (132025871): lamin [K12641]
MYL3 (132011256): myosin light chain 3 isoform X1 [K12749]
CAV3 (132009876): caveolin 3 [K12959]
NOS1 (132023203): nitric oxide synthase 1 isoform X1 [K13240; EC 1.14.13.39]
TGFB1 (132005078): transforming growth factor beta-1 proprotein isoform X1 [K13375]
TGFB2 (132025704): transforming growth factor beta-2 proprotein isoform X1 [K13376]
TGFB3 (132000151): transforming growth factor beta-3 proprotein [K13377]
EDN1 (132017607): endothelin-1 [K16366]
131999406: myosin-6-like [K17751]
MYH7 (131999804): myosin-7 [K17751]
SSPN (132019553): sarcospan [K22194]
SNTA1 (132021839): alpha-syntrophin [K24063]
SNTB2 (132005642): beta-syntrophin [K24064]
SNTB1 (132014265): beta-syntrophin [K24064]
DTNA (132023561): dystrobrevin alpha [K26998]
SGCE (132015937): epsilon-sarcoglycan [K27061]
SGCZ (132006611): zeta-sarcoglycan [K27062]
